Glycerolipid metabolism - Candidatus Kinetoplastidibacterium stringomonadis
KEGG pathway kon00561
Organism: Candidatus Kinetoplastidibacterium stringomonadis (Prokaryotes > Bacteria > Betaproteobacteria > Kinetoplastidibacterium)
Derived from the reference map by orthology, which does not show that the pathway is active here.
Class: Metabolism > Lipid metabolism

[Reactions]
* 1-Acyl-sn-glycerol 3-phosphate => Phosphatidate. Phosphatidate + CoA <=> 1-Acyl-sn-glycerol 3-phosphate + Acyl-CoA (R02241, EC 2.3.1.51). Catalysed by 1-acyl-sn-glycerol-3-phosphate acyltransferase: CONE_0831.
* Acyl phosphate + sn-Glycerol 3-phosphate => 1-Acyl-sn-glycerol 3-phosphate. Acyl phosphate + sn-Glycerol 3-phosphate <=> 1-Acyl-sn-glycerol 3-phosphate + Orthophosphate (R12241, EC 2.3.1.275). Catalysed by acyl phosphate:glycerol-3-phosphate acyltransferase: CONE_0487.
* Acyl-[acyl-carrier protein] => Acyl phosphate. Acyl-[acyl-carrier protein] + Orthophosphate <=> Acyl phosphate + Acyl-carrier protein (R12240, EC 2.3.1.274). Catalysed by phosphate acyltransferase: CONE_0711.
